# Butanoate metabolism - Orrella marina
KEGG pathway boz00650
Organism: Orrella marina (Prokaryotes > Bacteria > Betaproteobacteria > Orrella)
Projected from a reference pathway through KEGG orthologs, so not all of it need apply to this organism.
Class: Metabolism > Carbohydrate metabolism

Ketone body biosynthesis, acetyl-CoA => acetoacetate/3-hydroxybutyrate/acetone (module M00088, partly present)
1) Acetyl-CoA <=> Acetoacetyl-CoA. 2 Acetyl-CoA <=> CoA + Acetoacetyl-CoA (R00238, EC 2.3.1.9). Catalysed by acetyl-CoA C-acetyltransferase: DBV39_05170, DBV39_15740, DBV39_03505, DBV39_08500.
2) Acetoacetyl-CoA + Acetyl-CoA => (S)-3-Hydroxy-3-methylglutaryl-CoA. Reaction R01978. No gene is listed for this step.
3) (S)-3-Hydroxy-3-methylglutaryl-CoA => Acetoacetate + Acetyl-CoA. (S)-3-Hydroxy-3-methylglutaryl-CoA <=> Acetyl-CoA + Acetoacetate (R01360, EC 4.1.3.4). Catalysed by hydroxymethylglutaryl-CoA lyase: DBV39_03245, DBV39_12885, DBV39_12925, DBV39_09315.
4) Acetoacetate <=> (R)-3-Hydroxybutanoate. (R)-3-Hydroxybutanoate + NAD+ <=> Acetoacetate + NADH + H+ (R01361, EC 1.1.1.30). Catalysed by 3-hydroxybutyrate dehydrogenase: DBV39_18875.
5) From the product of step 3: Acetoacetate => Acetone. Acetoacetate <=> Acetone + CO2 (R01366, EC 4.1.1.4). Catalysed by acetoacetate decarboxylase: DBV39_10855.

GABA (gamma-Aminobutyrate) shunt (module M00027, partly present)
1) L-Glutamate => 4-Aminobutanoate. L-Glutamate <=> 4-Aminobutanoate + CO2 (R00261, EC 4.1.1.15). Catalysed by glutamate decarboxylase: DBV39_04780.
2) 4-Aminobutanoate <=> Succinate semialdehyde. Reaction R01648 or R10178. No gene is listed for this step.
3) Succinate semialdehyde => Succinate. Succinate semialdehyde + NAD+ + H2O <=> Succinate + NADH + H+ (R00713, EC 1.2.1.16). Catalysed by succinate-semialdehyde dehydrogenase / glutarate-semialdehyde dehydrogenase: DBV39_14120, DBV39_01425. Alternatively: Succinate semialdehyde + NADP+ + H2O <=> Succinate + NADPH + H+ (R00714, EC 1.2.1.16, 1.2.1.79). Catalysed by succinate-semialdehyde dehydrogenase / glutarate-semialdehyde dehydrogenase: DBV39_14120, DBV39_01425.

Further reactions
Acetoacetate <=> Acetoacetyl-CoA. Succinyl-CoA + Acetoacetate <=> Succinate + Acetoacetyl-CoA (R00410, EC 2.8.3.5). Catalysed by 3-oxoacid CoA-transferase subunit A: DBV39_08615.
Succinate <=> Fumarate. Quinone + Succinate <=> Hydroquinone + Fumarate (R02164, EC 1.3.5.1). Catalysed by succinate dehydrogenase flavoprotein subunit: DBV39_09120; succinate dehydrogenase iron-sulfur subunit: sdhB (DBV39_09115); succinate dehydrogenase cytochrome b subunit: sdhC (DBV39_09130); succinate dehydrogenase membrane anchor subunit: sdhD (DBV39_09125).
(R)-Malate <=> Pyruvate. (R)-Malate + NAD+ <=> Pyruvate + CO2 + NADH + H+ (R00215, EC 1.1.1.83). Catalysed by tartrate dehydrogenase/decarboxylase / D-malate dehydrogenase: DBV39_05500, DBV39_18710.
Pyruvate => (S)-2-Acetolactate. (S)-2-Acetolactate + CO2 <=> 2 Pyruvate (R00226, EC 2.2.1.6). Catalysed by acetolactate synthase I/II/III large subunit: DBV39_10845, DBV39_07450, DBV39_08045, DBV39_17270, DBV39_08735, DBV39_03935; acetolactate synthase I/III small subunit: DBV39_10840.
Crotonoyl-CoA <=> (S)-3-Hydroxybutanoyl-CoA. (S)-3-Hydroxybutanoyl-CoA <=> Crotonoyl-CoA + H2O (R03026, EC 4.2.1.150). Catalysed by short-chain-enoyl-CoA hydratase: DBV39_12650, DBV39_12890, DBV39_17620, DBV39_18660.
(S)-3-Hydroxybutanoyl-CoA <=> Acetoacetyl-CoA. (S)-3-Hydroxybutanoyl-CoA + NAD+ <=> Acetoacetyl-CoA + NADH + H+ (R01975, EC 1.1.1.35). Catalysed by 3-hydroxyacyl-CoA dehydrogenase: DBV39_02905.
(S)-3-Hydroxybutanoyl-CoA <=> Acetoacetyl-CoA. (S)-3-Hydroxybutanoyl-CoA + NADP+ <=> Acetoacetyl-CoA + NADPH + H+ (R01976, EC 1.1.1.157). Catalysed by 3-hydroxybutyryl-CoA dehydrogenase: DBV39_16475.
(R)-3-Hydroxybutanoyl-CoA <=> Acetoacetyl-CoA. (R)-3-Hydroxybutanoyl-CoA + NADP+ <=> Acetoacetyl-CoA + NADPH + H+ (R01977, EC 1.1.1.36). Catalysed by acetoacetyl-CoA reductase: DBV39_09025.
(R)-3-Hydroxybutanoyl-CoA <=> Poly-beta-hydroxybutyrate. n (R)-3-Hydroxybutanoyl-CoA <=> Poly-beta-hydroxybutyrate + n CoA (R04254, EC 2.3.1.304). Catalysed by poly[(R)-3-hydroxyalkanoate] polymerase subunit PhaC: DBV39_09030.
Maleic acid <=> Fumarate (R01087, EC 5.2.1.1). Catalysed by maleate isomerase: DBV39_06375, DBV39_15905.
Succinyl-CoA <=> Succinate. Succinyl-CoA + Acetate <=> Acetyl-CoA + Succinate (R10343, EC 2.8.3.18). Catalysed by succinyl-CoA:acetate CoA-transferase: DBV39_14700.
